Organism: Marchantia polymorpha
Source: MapMan bin assignment (PLAZA 5.0)

Genes assigned to this bin (1):
- Mapoly0060s0109

MapMan bin: Protein biosynthesis > ribosome biogenesis > small ribosomal subunit (SSU) > SSU proteome > component RPS7
Identifier: 17.1.3.1.8
Parent bin: Protein biosynthesis > ribosome biogenesis > small ribosomal subunit (SSU) > SSU proteome
